Organism: Mycobacterium cookii. Proteins placed by automatic annotation (unreviewed entries).

Sub-pathway: L-glutamate 5-semialdehyde from L-glutamate
Step 1 of 2: glutamate 5-kinase (EC 2.7.2.11). Genes: proB (MCOO_15080, A0A7I7KU79)
  L-glutamate + ATP = L-glutamyl 5-phosphate + ADP [RHEA:14877]
Step 2 of 2: glutamate-5-semialdehyde dehydrogenase (EC 1.2.1.41). Genes: proA (MCOO_14890, A0A7I7KUJ5)
  L-glutamate 5-semialdehyde + phosphate + NADP(+) = L-glutamyl 5-phosphate + NADPH + H(+) [RHEA:19541]

Sub-pathway: L-proline from L-glutamate 5-semialdehyde
Step 1 of 1: pyrroline-5-carboxylate reductase (EC 1.5.1.2). Genes: proC (MCOO_39410, A0A7I7L1S6)
  L-proline + NAD(+) = (S)-1-pyrroline-5-carboxylate + NADH + 2 H(+) [RHEA:14105]
  L-proline + NADP(+) = (S)-1-pyrroline-5-carboxylate + NADPH + 2 H(+) [RHEA:14109]

Not placed at a step:
Other members. Genes: rocD (MCOO_41660, A0A7I7L2X6)

Pathway: L-proline biosynthesis (amino-acid biosynthesis) in Mycobacterium cookii.
